L-isoleucine biosynthesis in Nesterenkonia aurantiaca

Class: Amino-acid biosynthesis. Proteins placed by automatic annotation (unreviewed entries).

Sub-pathway: L-isoleucine from 2-oxobutanoate
Step 1 of 4: acetolactate synthase (EC 2.2.1.6). Genes: EV640_105176 (A0A4R7G3K3), EV640_105177 (A0A4R7G3U1)
  2 pyruvate + H(+) = (2S)-2-acetolactate + CO2 [RHEA:25249]
Step 2 of 4: ketol-acid reductoisomerase (NADP(+)) (EC 1.1.1.86); ketol-acid reductoisomerase [NAD(P)(+)] (EC 1.1.1.383). Genes: ilvC (EV640_105178, A0A4R7G3G5)
  (2R)-2,3-dihydroxy-3-methylbutanoate + NADP(+) = (2S)-2-acetolactate + NADPH + H(+) [RHEA:22068]
  (2R,3R)-2,3-dihydroxy-3-methylpentanoate + NADP(+) = (S)-2-ethyl-2-hydroxy-3-oxobutanoate + NADPH + H(+) [RHEA:13493]
Step 3 of 4: dihydroxy-acid dehydratase (EC 4.2.1.9). Genes: ilvD (EV640_105175, A0A4R7G3R5)
  (2R)-2,3-dihydroxy-3-methylbutanoate = 3-methyl-2-oxobutanoate + H2O [RHEA:24809]
  (2R,3R)-2,3-dihydroxy-3-methylpentanoate = (S)-3-methyl-2-oxopentanoate + H2O [RHEA:27694]
Step 4 of 4: branched-chain-amino-acid transaminase (EC 2.6.1.42). Genes: EV640_105182 (A0A4R7G385)
  L-leucine + 2-oxoglutarate = 4-methyl-2-oxopentanoate + L-glutamate [RHEA:18321]
  L-isoleucine + 2-oxoglutarate = (S)-3-methyl-2-oxopentanoate + L-glutamate [RHEA:24801]
  L-valine + 2-oxoglutarate = 3-methyl-2-oxobutanoate + L-glutamate [RHEA:24813]
